Organism: Aquilegia oxysepala
Source: MapMan bin assignment (PLAZA 5.0)

Regulatory (1):
Aqoxy3G03650

Regulatory (1):
Aqoxy1G03290

Biogenesis GTPase (1):
Aqoxy5G03596

MapMan bin: Protein biosynthesis > organelle machinery > mitochondrial ribosome > mitochondrial ribosome-associated proteins
Identifier: 17.7.1.3
Parent bin: Protein biosynthesis > organelle machinery > mitochondrial ribosome
Child terms with annotated genes: Protein biosynthesis > organelle machinery > mitochondrial ribosome > mitochondrial ribosome-associated proteins > regulatory protein (PNM1) (1); Protein biosynthesis > organelle machinery > mitochondrial ribosome > mitochondrial ribosome-associated proteins > regulatory protein (PPR336) (1); Protein biosynthesis > organelle machinery > mitochondrial ribosome > mitochondrial ribosome-associated proteins > ribosome biogenesis GTPase (SIN2) (1)
